Ectoine biosynthesis in Kushneria sinocarnis

Class: Amine and polyamine biosynthesis. Proteins placed by automatic annotation (unreviewed entries).

Sub-pathway: L-ectoine from L-aspartate 4-semialdehyde
Step 1 of 3: diaminobutyrate--2-oxoglutarate transaminase (EC 2.6.1.76). Genes: C7446_1131 (A0A420WY91)
  L-2,4-diaminobutanoate + 2-oxoglutarate = L-aspartate 4-semialdehyde + L-glutamate [RHEA:11160]
Step 2 of 3: diaminobutyrate acetyltransferase (EC 2.3.1.178). Genes: ectA (C7446_1130, A0A420WYC5)
  L-2,4-diaminobutanoate + acetyl-CoA = (2S)-4-acetamido-2-aminobutanoate + CoA + H(+) [RHEA:16901]
Step 3 of 3: ectoine synthase (EC 4.2.1.108). Genes: ectC (C7446_1132, A0A420WYG5)
  (2S)-4-acetamido-2-aminobutanoate = L-ectoine + H2O [RHEA:17281]
